One subsystem of Gut microbiome atlas model msp_0204, a genome-scale metabolic model of Clostridia bacterium UC5.1-1D10 / [Clostridium] sp. CAG:505 / Firmicutes bacterium CAG:466 (metagenomic species pangenome msp_0204): 6 reactions.
The model file names no subsystems; reactions are grouped by the subsystem or pathway that their identifiers have in BiGG, VMH, KEGG or MetaCyc, so a group may be only a fragment of its pathway.

reaction | equation | compartment | EC | gene rule | PMID
Selenomethionine methanethiol-lyase (deaminating) | H2O + Selenomethionine ⇌ NH3 + 2-Oxobutyrate + Methaneselenol | cytosol | 4.4.1.11 | - | -
O-Succinyl-L-homoserine succinate-lyase (adding cysteine) | Selenocysteine + O-Succinylhomoserine ⇌ Succinate + H+ + Selenocystathionine | cytosol | 2.5.1.48 | - | -
Selenocystathionine L-homocysteine-lyase (deaminating) | H2O + Selenocystathionine → NH3 + Pyruvate + Selenohomocysteine | cytosol | 4.4.1.8 | - | -
O-Phosphorylhomoserine succinate-lyase (adding cysteine) | Selenocysteine + O-Phosphorylhomoserine ⇌ Phosphate + H+ + Selenocystathionine | cytosol | 2.5.1.48 | - | -
Hydrogen selenide:NADP+ oxidoreductase | 3 NADPH + 3 H+ + Selenite → 3 H2O + 3 NADP + Selenide | cytosol | 1.8.1.- | - | -
ATP:selenide, water phosphotransferase | H2O + ATP + Selenide ⇌ Phosphate + AMP + 2 H+ + Selenophosphate | cytosol | 2.7.9.3 | - | -

Subsystem: Selenocompound metabolism